EMBL GEMs Shimazuella kribbensis DSM 45090: Transport
Organism: Shimazuella kribbensis DSM 45090
75 reactions and 80 genes.
The model file names no subsystems; reactions are grouped by the subsystem or pathway that their identifiers have in BiGG, VMH, KEGG or MetaCyc, so a group may be only a fragment of its pathway.

1. 2  hydroxymethyl phenol transport inout via proton symport (2HXMPt6)
   H+ [extracellular space] + 2 Hydroxymethyl phenol [extracellular space] <=> H+ [cytosol] + 2 Hydroxymethyl phenol [cytosol]

2. L arabinitol transport via passive diffusion (ABTt_1)
   L Arabinitol [extracellular space] <=> L Arabinitol [cytosol]

3. 4 aminobenzoate extracellular to cytosol (ABZtex)
   4-Aminobenzoate [extracellular space] <=> 4-Aminobenzoate [cytosol]

4. N-Acetyl-D-glucosamine transport via PEP:Pyr PTS (ACGApts)
   Phosphoenolpyruvate [cytosol] + N-Acetyl-D-glucosamine [extracellular space] => N-Acetyl-D-glucosamine 6-phosphate [cytosol] + Pyruvate [cytosol]
   Genes: (WP_028775789.1 and WP_028775790.1 and WP_028777932.1) or (WP_028775789.1 and WP_028775790.1 and WP_028778459.1)

5. Acetoin transport via ABC system (ACTNabc)
   ATP [cytosol] + H2O [cytosol] + R Acetoin [extracellular space] => ADP [cytosol] + H+ [cytosol] + Phosphate [cytosol] + R Acetoin [cytosol]

6. L-alanine transport via ABC system (ALAabc)
   ATP [cytosol] + H2O [cytosol] + L-Alanine [extracellular space] => ADP [cytosol] + L-Alanine [cytosol] + H+ [cytosol] + Phosphate [cytosol]
   Genes: WP_028776988.1 and WP_028778693.1 and WP_028778695.1 and WP_028778696.1 and WP_051272198.1

7. Arbutin transport via PEPPyr PTS (ARBTpts)
   Phosphoenolpyruvate [cytosol] + Arbutin [extracellular space] => Arbutin 6-phosphate [cytosol] + Pyruvate [cytosol]

8. Beta Alanine transport in via proton symport (BALAt2r)
   Beta-Alanine [extracellular space] + H+ [extracellular space] => Beta-Alanine [cytosol] + H+ [cytosol]
   Genes: WP_028777884.1

9. Butanesulfonate transport via ABC system (BUTSabc)
   ATP [cytosol] + H2O [cytosol] + Butanesulfonate [extracellular space] => ADP [cytosol] + H+ [cytosol] + Phosphate [cytosol] + Butanesulfonate [cytosol]

10. Calcium efflux  via ABC system (CA2abc1), EC 3.6.3, 3.6.3.8
   ATP [cytosol] + Calcium [cytosol] + H2O [cytosol] => ADP [cytosol] + H+ [cytosol] + Phosphate [cytosol] + Calcium [extracellular space]
   Genes: WP_037464649.1

11. Calcium transport inout via proton antiporter (CAt4)
   Calcium [cytosol] + H+ [extracellular space] <=> H+ [cytosol] + Calcium [extracellular space]
   Genes: WP_028778097.1

12. Cadmium transport out via ABC system (CD2abc1), EC 3.6.3.46
   ATP [cytosol] + Cadmium [cytosol] + H2O [cytosol] => ADP [cytosol] + H+ [cytosol] + Phosphate [cytosol] + Cadmium [extracellular space]
   Genes: WP_028777375.1 or WP_037464508.1

13. Cadminum transport out via antiport (CD2t4)
   Cadmium [cytosol] + H+ [extracellular space] + Potassium [extracellular space] => H+ [cytosol] + Potassium [cytosol] + Cadmium [extracellular space]
   Genes: WP_028777507.1

14. Chloride transport via proton antiport (2:1) (periplasm) (CLt3r_2)
   H+ [cytosol] + 2 Chloride [extracellular space] <=> 2 Chloride [cytosol] + H+ [extracellular space]

15. Cobalt transport via ABC system (COabc)
   ATP [cytosol] + H2O [cytosol] + Co2+ [extracellular space] => ADP [cytosol] + Co2+ [cytosol] + H+ [cytosol] + Phosphate [cytosol]
   Genes: WP_028777728.1 and WP_028777729.1 and WP_028777730.1

16. Copper export via ATPase (Cut1), EC 3.6.3.4
   ATP [cytosol] + Cu2+ [cytosol] + H2O [cytosol] => ADP [cytosol] + H+ [cytosol] + Phosphate [cytosol] + Cu2+ [extracellular space]
   Genes: WP_028776033.1 or WP_028776039.1 or WP_083964177.1

17. Cytidine transport in via proton symport (CYTDt2)
   Cytidine [extracellular space] + H+ [extracellular space] => Cytidine [cytosol] + H+ [cytosol]
   Genes: WP_028776052.1

18. Diacetyl transport out via proton antiport (DACTt3)
   H+ [extracellular space] + Diacetyl [cytosol] => H+ [cytosol] + Diacetyl [extracellular space]

19. D-alanine transport via proton symport (DALAt2r)
   D-Alanine [extracellular space] + H+ [extracellular space] <=> D-Alanine [cytosol] + H+ [cytosol]
   Genes: WP_028776262.1 or WP_028777884.1

20. Dipeptide transport via ABC system  cgly (DIPEPabc15)
   ATP [cytosol] + H2O [cytosol] + Cys-Gly [extracellular space] => ADP [cytosol] + Cys-Gly [cytosol] + H+ [cytosol] + Phosphate [cytosol]
   Genes: WP_028778923.1 and WP_028778924.1 and WP_028778925.1 and WP_028778926.1

21. D-serine transport via proton symport (DSERt2)
   H+ [extracellular space] + D-Serine [extracellular space] <=> H+ [cytosol] + D-Serine [cytosol]
   Genes: WP_028777884.1

22. Iron (II) transport via ABC system (FE2abc)
   ATP [cytosol] + H2O [cytosol] + Fe2+ [extracellular space] => ADP [cytosol] + Fe2+ [cytosol] + H+ [cytosol] + Phosphate [cytosol]
   Genes: WP_028775558.1

23. Ferric iron uptake, plasma membrane (FE3t)
   Fe3+ [extracellular space] => Fe3+ [cytosol]
   Genes: WP_028778409.1 and WP_051272101.1 and WP_083964326.1

24. Iron  III  dicitrate transport via ABC system (FEDCabc)
   ATP [cytosol] + H2O [cytosol] + 2 Citrate [extracellular space] + Fe3+ [extracellular space] => ADP [cytosol] + 2 Citrate [cytosol] + Fe3+ [cytosol] + H+ [cytosol] + Phosphate [cytosol]
   Genes: WP_028776817.1 and WP_028776819.1 and WP_051271496.1

25. Folate transport via proton simport (FOLt)
   H+ [extracellular space] + Folate [extracellular space] <=> H+ [cytosol] + Folate [cytosol]

26. Galactitol transport via PEP:Pyr PTS (GALTpts)
   Phosphoenolpyruvate [cytosol] + Galactitol [extracellular space] => Galactitol 1-phosphate [cytosol] + Pyruvate [cytosol]

27. D-galacturonate transport via proton symport, reversible (GALURt2r)
   D-Galacturonate [extracellular space] + H+ [extracellular space] <=> D-Galacturonate [cytosol] + H+ [cytosol]
   Genes: WP_028778212.1

28. D gluconate transport via proton symport (GLCNt2ir)
   H+ [extracellular space] + D Gluconate [extracellular space] => H+ [cytosol] + D Gluconate [cytosol]
   Genes: WP_028775677.1

29. D-glucose transport via PEP:Pyr PTS (GLCpts)
   Phosphoenolpyruvate [cytosol] + D-Glucose [extracellular space] => D-Glucose 6-phosphate [cytosol] + Pyruvate [cytosol]
   Genes: WP_028775790.1 and WP_028778459.1 and WP_083964205.1

30. D-glucuronate transport via proton symport, reversible (GLCURt2r)
   D-Glucuronate [extracellular space] + H+ [extracellular space] <=> D-Glucuronate [cytosol] + H+ [cytosol]
   Genes: WP_028778212.1

31. L-glutamine transport via ABC system (GLNabc), EC 3.6.3.21
   ATP [cytosol] + H2O [cytosol] + L-Glutamine [extracellular space] => ADP [cytosol] + L-Glutamine [cytosol] + H+ [cytosol] + Phosphate [cytosol]
   Genes: (WP_028775590.1 and WP_028775591.1 and WP_083964083.1) or (WP_028776346.1 and WP_028776347.1 and WP_028777000.1) or (WP_028778041.1 and WP_028778042.1 and WP_028778043.1 and WP_028778044.1)

32. L-glutamate transport via ABC system (GLUabc), EC 3.6.3.21
   ATP [cytosol] + H2O [cytosol] + L-Glutamate [extracellular space] => ADP [cytosol] + L-Glutamate [cytosol] + H+ [cytosol] + Phosphate [cytosol]
   Genes: WP_028776908.1 and WP_028776998.1

33. L glutamate transport via proton symport  reversible (GLUt2r)
   L-Glutamate [extracellular space] + H+ [extracellular space] <=> L-Glutamate [cytosol] + H+ [cytosol]
   Genes: WP_028778113.1

34. Na+/glutamate symport (GLUt4)
   L-Glutamate [extracellular space] + Sodium [extracellular space] => L-Glutamate [cytosol] + Sodium [cytosol]
   Genes: WP_028778113.1

35. Glycerol 3 phosphate transport in via proton symport (GLY3Pt2)
   Glycerol 3-phosphate [extracellular space] + H+ [extracellular space] => Glycerol 3-phosphate [cytosol] + H+ [cytosol]
   Genes: WP_083964091.1

36. Glycine betaine transport via ABC system (GLYBabc)
   ATP [cytosol] + H2O [cytosol] + Glycine betaine [extracellular space] => ADP [cytosol] + Glycine betaine [cytosol] + H+ [cytosol] + Phosphate [cytosol]
   Genes: WP_028776328.1 and WP_028776329.1 and WP_028776330.1 and WP_028776331.1

37. Glycine betaine transport via proton symport, reversible (GLYBt2r)
   Glycine betaine [extracellular space] + H+ [extracellular space] <=> Glycine betaine [cytosol] + H+ [cytosol]

38. Glycerol transport via uniport (facilitated diffusion) (GLYCt1)
   Glycerol [extracellular space] => Glycerol [cytosol]
   Genes: WP_028776279.1

39. Hexadecanoate transport via proton symport (HDCAt2pp)
   H+ [periplasm] + Hexadecanoate (n-C16:0) [periplasm] => H+ [cytosol] + Hexadecanoate (n-C16:0) [cytosol]
   Genes: WP_028776566.1

40. Mercury transport (HGt)
   Hg2+ [extracellular space] <=> Hg2+ [cytosol]
   Genes: WP_028778458.1

41. L histidine reversible transport via proton symport (HISt2r)
   H+ [extracellular space] + L-Histidine [extracellular space] <=> H+ [cytosol] + L-Histidine [cytosol]
   Genes: WP_028777884.1 or WP_051272022.1

42. Ydroxyphenylacetate transport in via proton symporter (HPACt2r)
   H+ [extracellular space] + 4-Hydroxyphenylacetate [extracellular space] <=> H+ [cytosol] + 4-Hydroxyphenylacetate [cytosol]

43. Hydroquinone transport inout via proton symport (HQNt6)
   H+ [extracellular space] + Hydroquinone [extracellular space] <=> H+ [cytosol] + Hydroquinone [cytosol]

44. L-isoleucine transport via ABC system (ILEabc)
   ATP [cytosol] + H2O [cytosol] + L-Isoleucine [extracellular space] => ADP [cytosol] + H+ [cytosol] + L-Isoleucine [cytosol] + Phosphate [cytosol]
   Genes: WP_028776988.1 and WP_028778693.1 and WP_028778695.1 and WP_028778696.1 and WP_051272198.1

45. Potassium ABC transporter (Kabc), EC 3.6.3.12
   ATP [cytosol] + H2O [cytosol] + Potassium [extracellular space] => ADP [cytosol] + H+ [cytosol] + Potassium [cytosol] + Phosphate [cytosol]
   Genes: WP_028776094.1 and WP_028776095.1 and WP_028776096.1

46. L-leucine transport via ABC system (LEUabc)
   ATP [cytosol] + H2O [cytosol] + L-Leucine [extracellular space] => ADP [cytosol] + H+ [cytosol] + L-Leucine [cytosol] + Phosphate [cytosol]
   Genes: WP_028776988.1 and WP_028778693.1 and WP_028778695.1 and WP_028778696.1 and WP_051272198.1

47. L-leucine transport in via sodium symport (LEUt4rpp)
   L-Leucine [periplasm] + Sodium [periplasm] <=> L-Leucine [cytosol] + Sodium [cytosol]

48. D malate transport in via proton symport (MAL_Dt2)
   H+ [extracellular space] + D-Malate [extracellular space] => H+ [cytosol] + D-Malate [cytosol]

49. L-methionine transport via ABC system (METabc)
   ATP [cytosol] + H2O [cytosol] + L-Methionine [extracellular space] => ADP [cytosol] + H+ [cytosol] + L-Methionine [cytosol] + Phosphate [cytosol]
   Genes: WP_028776634.1 and WP_028776635.1 and WP_037464407.1

50. L methionine R oxide transport via ABC system (METSRabc)
   ATP [cytosol] + H2O [cytosol] + L methionine R oxide [extracellular space] => ADP [cytosol] + H+ [cytosol] + Phosphate [cytosol] + L methionine R oxide [cytosol]
   Genes: WP_028776634.1 and WP_028776635.1 and WP_037464407.1

51. Magnesium transport via ABC system (MG2abc), EC 3.6.3.2
   ATP [cytosol] + H2O [cytosol] + Magnesium [extracellular space] => ADP [cytosol] + H+ [cytosol] + Magnesium [cytosol] + Phosphate [cytosol]
   Genes: WP_028778522.1

52. Magnesium transport in/out via permease (no H+) (MGt5)
   Magnesium [extracellular space] => Magnesium [cytosol]
   Genes: WP_028776956.1 or WP_083964160.1

53. Manganese transport via ABC system (MNabc), EC 3.6.3.35
   ATP [cytosol] + H2O [cytosol] + Mn2+ [extracellular space] => ADP [cytosol] + H+ [cytosol] + Mn2+ [cytosol] + Phosphate [cytosol]
   Genes: WP_028778481.1 and WP_028778482.1

54. Manganese transport in via proton symport (MNt2)
   H+ [extracellular space] + Mn2+ [extracellular space] => H+ [cytosol] + Mn2+ [cytosol]
   Genes: WP_028776322.1

55. Ammonia ireversible transport (periplasm) (NH4tpp_1)
   H+ [periplasm] + Ammonium [periplasm] => H+ [cytosol] + Ammonium [cytosol]
   Genes: WP_037464754.1

56. Nitrite transport in via proton symport, reversible (NO2t2r)
   H+ [extracellular space] + Nitrite [extracellular space] <=> H+ [cytosol] + Nitrite [cytosol]

57. Nitrate transport in via proton symport (NO3t3)
   Nitrate [cytosol] + H+ [extracellular space] => H+ [cytosol] + Nitrate [extracellular space]

58. Octadecenoate transport via proton symport (OCDCEAt2pp)
   H+ [periplasm] + Octadecenoate (n-C18:1) [periplasm] => H+ [cytosol] + Octadecenoate (n-C18:1) [cytosol]

59. PACt2r
   H+ [extracellular space] + Phenylacetic acid [extracellular space] <=> H+ [cytosol] + Phenylacetic acid [cytosol]

60. Pdima translocase (PDIMAT)
   Phthiocerol dimycocerosate A (Mtb) [cytosol] => Phthiocerol dimycocerosate A (Mtb) [extracellular space]

61. L phenylalanine reversible transport via proton symport (PHEt2r)
   H+ [extracellular space] + L-Phenylalanine [extracellular space] <=> H+ [cytosol] + L-Phenylalanine [cytosol]
   Genes: WP_028777884.1

62. Phosphate transport via ABC system (PIabc), EC 3.6.3.27
   ATP [cytosol] + H2O [cytosol] + Phosphate [extracellular space] => ADP [cytosol] + H+ [cytosol] + 2 Phosphate [cytosol]
   Genes: WP_083964238.1 or (WP_028777526.1 and WP_037465026.1 and WP_083964237.1 and WP_083964238.1)

63. Phosphate transport in/out via three Na+ symporter (PIt7)
   3 Sodium [extracellular space] + Phosphate [extracellular space] => 3 Sodium [cytosol] + Phosphate [cytosol]
   Genes: WP_028775327.1

64. O Phospho L serine transport in via proton symport (PSER_Lt6)
   H+ [extracellular space] + O-Phospho-L-serine [extracellular space] <=> H+ [cytosol] + O-Phospho-L-serine [cytosol]

65. Riboflavin transport in via proton symport (RIBFLVt2)
   H+ [extracellular space] + Riboflavin [extracellular space] => H+ [cytosol] + Riboflavin [cytosol]
   Genes: WP_037464307.1

66. L serine reversible transport via proton symport (SERt2r)
   H+ [extracellular space] + L-Serine [extracellular space] <=> H+ [cytosol] + L-Serine [cytosol]
   Genes: WP_028777884.1

67. Sulfate transport in via proton symport (SO4t2)
   H+ [extracellular space] + Sulfate [extracellular space] => H+ [cytosol] + Sulfate [cytosol]
   Genes: WP_051271055.1

68. Sulfur diffusion (St)
   Sulfur [extracellular space] <=> Sulfur [cytosol]
   Genes: none (spontaneous)

69. Thymidine transport in via proton symport (THMDt2)
   H+ [extracellular space] + Thymidine [extracellular space] => H+ [cytosol] + Thymidine [cytosol]
   Genes: WP_028776052.1

70. L tryptophan reversible transport via proton symport (TRPt2r)
   H+ [extracellular space] + L-Tryptophan [extracellular space] <=> H+ [cytosol] + L-Tryptophan [cytosol]
   Genes: WP_028777884.1

71. L tyrosine reversible transport via proton symport (TYRt2r)
   H+ [extracellular space] + L-Tyrosine [extracellular space] <=> H+ [cytosol] + L-Tyrosine [cytosol]
   Genes: WP_028777884.1

72. L-valine transport via ABC system (VALabc)
   ATP [cytosol] + H2O [cytosol] + L-Valine [extracellular space] => ADP [cytosol] + H+ [cytosol] + Phosphate [cytosol] + L-Valine [cytosol]
   Genes: WP_028776988.1 and WP_028778693.1 and WP_028778695.1 and WP_028778696.1 and WP_051272198.1

73. Xanthine transport in via proton symport (XANt2)
   H+ [extracellular space] + Xanthine [extracellular space] => H+ [cytosol] + Xanthine [cytosol]
   Genes: WP_028777424.1

74. Zinc transport out via antiport (ZN2t4)
   Zinc [cytosol] + H+ [extracellular space] + Potassium [extracellular space] => H+ [cytosol] + Potassium [cytosol] + Zinc [extracellular space]
   Genes: WP_028777507.1

75. Zinc transport via ABC system (ZNabc), EC 3.6.3.5
   ATP [cytosol] + H2O [cytosol] + Zinc [extracellular space] => ADP [cytosol] + H+ [cytosol] + Phosphate [cytosol] + Zinc [cytosol]
   Genes: WP_028778481.1 and WP_028778482.1